One subsystem of EMBL GEMs Nitrosococcus halophilus Nc 4, a genome-scale metabolic model of Nitrosococcus halophilus Nc 4: 4 reactions and 4 genes.
The model file names no subsystems; reactions are grouped by the subsystem or pathway that their identifiers have in BiGG, VMH, KEGG or MetaCyc, so a group may be only a fragment of its pathway.

reaction | equation | compartment | EC | gene rule | PMID
Acetate kinase | Acetate + ATP <=> Acetyl phosphate + ADP | cytosol | 2.7.2.15 | WP_013033996.1 | -
Acetyl-CoA synthetase | Acetate + ATP + Coenzyme A => Acetyl-CoA + AMP + Diphosphate | cytosol | 6.2.1.1 | WP_013033454.1 or WP_013033630.1 | -
Aldose reductase (acetol) | Acetol + H+ + Nicotinamide adenine dinucleotide phosphate - reduced => (S)-Propane-1,2-diol + Nicotinamide adenine dinucleotide phosphate | cytosol | - | - | -
Oxaloacetate decarboxylase | H+ + Oxaloacetate => CO2 + Pyruvate | cytosol | 4.1.1.3 | WP_013033055.1 | -

Genes: WP_013033996.1, WP_013033454.1, WP_013033630.1, WP_013033055.1

Subsystem: Pyruvate metabolism